Organism: Amborella trichopoda
Source: MapMan bin assignment (PLAZA 5.0)

Genes assigned to this bin (1):
- ATR0721G178

MapMan bin: Coenzyme metabolism > tetrapyrrol biosynthesis > heme biosynthesis and modification > phytochromobilin synthase
Identifier: 7.12.5.3
Parent bin: Coenzyme metabolism > tetrapyrrol biosynthesis > heme biosynthesis and modification
